Pathway: Butanoate metabolism - Pseudomonas juntendi
KEGG pathway pju00650
Organism: Pseudomonas juntendi (Prokaryotes > Bacteria > other Gammaproteobacteria > Pseudomonas)
Projected from a reference pathway through KEGG orthologs, so not all of it need apply to this organism.
Class: Metabolism > Carbohydrate metabolism

[Ketone body biosynthesis, acetyl-CoA => acetoacetate/3-hydroxybutyrate/acetone (module M00088, partly present)]
1) Acetyl-CoA <=> Acetoacetyl-CoA. 2 Acetyl-CoA <=> CoA + Acetoacetyl-CoA (R00238, EC 2.3.1.9). Catalysed by acetyl-CoA C-acetyltransferase: L1P09_02805, L1P09_09380, L1P09_10220, L1P09_14625, L1P09_21225.
2) Acetoacetyl-CoA + Acetyl-CoA => (S)-3-Hydroxy-3-methylglutaryl-CoA. Reaction R01978. No gene is listed for this step.
3) (S)-3-Hydroxy-3-methylglutaryl-CoA => Acetoacetate + Acetyl-CoA. (S)-3-Hydroxy-3-methylglutaryl-CoA <=> Acetyl-CoA + Acetoacetate (R01360, EC 4.1.3.4). Catalysed by hydroxymethylglutaryl-CoA lyase: L1P09_13835.
4) Acetoacetate <=> (R)-3-Hydroxybutanoate. (R)-3-Hydroxybutanoate + NAD+ <=> Acetoacetate + NADH + H+ (R01361, EC 1.1.1.30). Catalysed by 3-hydroxybutyrate dehydrogenase: hbdH (L1P09_14005).
5) From the product of step 3: Acetoacetate => Acetone. Reaction R01366. No gene is listed for this step.

[Further reactions]
  4-Aminobutanoate <=> Succinate semialdehyde. 4-Aminobutanoate + 2-Oxoglutarate <=> Succinate semialdehyde + L-Glutamate (R01648, EC 2.6.1.19). Catalysed by 5-aminovalerate/4-aminobutyrate aminotransferase: gabT (L1P09_00865).
  Succinate semialdehyde => Succinate. Succinate semialdehyde + NAD+ + H2O <=> Succinate + NADH + H+ (R00713, EC 1.2.1.16, 1.2.1.24). Catalysed by succinate-semialdehyde dehydrogenase / glutarate-semialdehyde dehydrogenase: gabD (L1P09_00860), L1P09_11435; succinate-semialdehyde dehydrogenase: L1P09_13305.
  Succinate semialdehyde => Succinate. Succinate semialdehyde + NADP+ + H2O <=> Succinate + NADPH + H+ (R00714, EC 1.2.1.16, 1.2.1.79). Catalysed by succinate-semialdehyde dehydrogenase / glutarate-semialdehyde dehydrogenase: gabD, L1P09_11435; succinate-semialdehyde dehydrogenase: L1P09_13305.
  Acetoacetate <=> Acetoacetyl-CoA. Succinyl-CoA + Acetoacetate <=> Succinate + Acetoacetyl-CoA (R00410, EC 2.8.3.5). Catalysed by 3-oxoacid CoA-transferase subunit A: L1P09_13460; 3-oxoacid CoA-transferase subunit B: L1P09_13455.
  Succinate <=> Fumarate. Quinone + Succinate <=> Hydroquinone + Fumarate (R02164, EC 1.3.5.1). Catalysed by succinate dehydrogenase flavoprotein subunit: sdhA (L1P09_16545); succinate dehydrogenase iron-sulfur subunit: L1P09_16540; succinate dehydrogenase cytochrome b subunit: sdhC (L1P09_16555); succinate dehydrogenase membrane anchor subunit: sdhD (L1P09_16550).
  Pyruvate => (S)-2-Acetolactate. (S)-2-Acetolactate + CO2 <=> 2 Pyruvate (R00226, EC 2.2.1.6). Catalysed by acetolactate synthase I/II/III large subunit: L1P09_12240, L1P09_19325, L1P09_20155, L1P09_21500; acetolactate synthase I/III small subunit: ilvN (L1P09_21495).
  (R)-Acetoin <=> (R,R)-Butane-2,3-diol. (R,R)-Butane-2,3-diol + NAD+ <=> (R)-Acetoin + NADH + H+ (R02946, EC 1.1.1.4). Catalysed by (R,R)-butanediol dehydrogenase / meso-butanediol dehydrogenase / diacetyl reductase: L1P09_02660.
  Diacetyl => (R)-Acetoin. (R)-Acetoin + NAD+ <=> Diacetyl + NADH + H+ (R02855, EC 1.1.1.303). Catalysed by (R,R)-butanediol dehydrogenase / meso-butanediol dehydrogenase / diacetyl reductase: L1P09_02660.
  Butanoyl-CoA => Crotonoyl-CoA. Butanoyl-CoA + FAD <=> FADH2 + Crotonoyl-CoA (R01175, EC 1.3.8.1). Catalysed by butyryl-CoA dehydrogenase: L1P09_09385.
  Crotonoyl-CoA => Butanoyl-CoA. Butanoyl-CoA + NAD+ <=> Crotonoyl-CoA + NADH + H+ (R01171, EC 1.3.1.44). Catalysed by enoyl-[acyl-carrier protein] reductase / trans-2-enoyl-CoA reductase (NAD+): L1P09_21220.
  Crotonoyl-CoA <=> (S)-3-Hydroxybutanoyl-CoA. (S)-3-Hydroxybutanoyl-CoA <=> Crotonoyl-CoA + H2O (R03026, EC 4.2.1.17). Catalysed by enoyl-CoA hydratase: L1P09_09390; 3-hydroxyacyl-CoA dehydrogenase / enoyl-CoA hydratase / 3-hydroxybutyryl-CoA epimerase / enoyl-CoA isomerase: fadB (L1P09_07880).
  (S)-3-Hydroxybutanoyl-CoA <=> Acetoacetyl-CoA. (S)-3-Hydroxybutanoyl-CoA + NAD+ <=> Acetoacetyl-CoA + NADH + H+ (R01975, EC 1.1.1.35). Catalysed by 3-hydroxyacyl-CoA dehydrogenase / enoyl-CoA hydratase / 3-hydroxybutyryl-CoA epimerase / enoyl-CoA isomerase: fadB.
  (S)-3-Hydroxybutanoyl-CoA <=> Acetoacetyl-CoA. (S)-3-Hydroxybutanoyl-CoA + NADP+ <=> Acetoacetyl-CoA + NADPH + H+ (R01976, EC 1.1.1.157). Catalysed by 3-hydroxybutyryl-CoA dehydrogenase: L1P09_14630.
  (S)-3-Hydroxybutanoyl-CoA <=> (R)-3-Hydroxybutanoyl-CoA (R03276, EC 5.1.2.3). Catalysed by 3-hydroxyacyl-CoA dehydrogenase / enoyl-CoA hydratase / 3-hydroxybutyryl-CoA epimerase / enoyl-CoA isomerase: fadB.
  (R)-3-Hydroxybutanoyl-CoA <=> Poly-beta-hydroxybutyrate. n (R)-3-Hydroxybutanoyl-CoA <=> Poly-beta-hydroxybutyrate + n CoA (R04254, EC 2.3.1.304). Catalysed by poly[(R)-3-hydroxyalkanoate] polymerase subunit PhaC: phaC (L1P09_23180), phaC (L1P09_23190).
  Succinyl-CoA <=> Succinate. Succinyl-CoA + Acetate <=> Acetyl-CoA + Succinate (R10343, EC 2.8.3.18). Catalysed by succinyl-CoA:acetate CoA-transferase: L1P09_00560.
  meso-2,3-Butanediol <=> (S)-Acetoin. meso-2,3-Butanediol + NAD+ <=> (S)-Acetoin + NADH + H+ (R10504, EC 1.1.1.-). Catalysed by (R,R)-butanediol dehydrogenase / meso-butanediol dehydrogenase / diacetyl reductase: L1P09_02660.
